Purine catabolism in Leuconostoc argentinum KCTC 3773
Subsystem of AGORA2 Leuconostoc argentinum KCTC 3773, a genome-scale metabolic model of Leuconostoc argentinum KCTC 3773, version 2.01. It holds 4 reactions and 8 genes.
Reactions are grouped by the subsystem they have in other AGORA2 strains.

- 5-amino-1-(5-phospho-D-ribosyl)imidazole-4-carboxylate + H+ => 5-amino-1-(5-phospho-D-ribosyl)imidazole + CO2 in the cytoplasm. 5aizc decarboxylase (EC 4.1.1.21), encoded by (g.28083.CDS.805 and g.28083.CDS.906) or g.28083.CDS.906 or g.28083.CDS.805.
- Adenosine + H2O => Adenine + D-ribose in the cytoplasm. adenosine hydrolase (EC 3.2.2.8), encoded by g.28083.CDS.243 or g.28083.CDS.1581.
- 5-Phospho-alpha-D-ribose 1-diphosphate + Xanthine => Diphosphate + Xanthosine 5-phosphate in the cytoplasm. xanthine phosphoribosyltransferase (EC 2.4.2.22, 2.4.2.8), encoded by 886872.3.200.peg.
- Diphosphate + Xanthosine 5-phosphate <=> 5-Phospho-alpha-D-ribose 1-diphosphate + Xanthine in the cytoplasm. Xanthine phosphoribosyltransferase, reversible (EC 2.4.2.22, 2.4.2.8), encoded by g.28083.CDS.811 or g.28083.CDS.481 or g.28083.CDS.767.

Genes: g.28083.CDS.805, g.28083.CDS.906, g.28083.CDS.243, g.28083.CDS.1581, 886872.3.200.peg, g.28083.CDS.811, g.28083.CDS.481, g.28083.CDS.767